A KEGG organism pathway
Organism: Lycorma delicatula (spotted lanternfly) (Eukaryotes > Animals > Insects > other Insecta)
Derived from the reference map by orthology, which does not show that the pathway is active here.
Only part of this genome's gene assignments is listed here.

Genes:
* AMPdeam (142325547): AMP deaminase [K01490; EC 3.5.4.6]
* 142325728: AMP deaminase [K01490; EC 3.5.4.6]
* Atpalpha (142325226): sodium/potassium-transporting ATPase subunit alpha [K01539; EC 7.2.2.13]
* 142327770: sodium/potassium-transporting ATPase subunit alpha [K01539; EC 7.2.2.13]
* 142319214: sodium/potassium-transporting ATPase subunit beta-2-like [K01540]
* Eno (142333563): (RefSeq) alpha-enolase [K01689; EC 4.2.1.11]
* capu (142326461): formin 2 [K02184]
* DAAM (142331376): dishevelled associated activator of morphogenesis [K04512]
* wb (142319419): laminin, alpha 1/2 [K05637]
* 142319525: actin, clone 403-like isoform X1 [K05692]
* 142322230: actin, muscle [K05692]
* 142329804: actin-5C [K05692]
* Vinc (142329250): vinculin [K05700]
* dia (142323657): diaphanous 2 [K05741]
* alpha-Spec (142328198): spectrin alpha, non-erythrocytic (fodrin) [K06114]
* kst (142328114): spectrin beta, non-erythrocytic 1/4/5 [K06115]
* beta-Spec (142331344): spectrin beta, non-erythrocytic 1/4/5 [K06115]
* 142320508: uncharacterized protein LOC142320508 [K06237]
* 142320509: uncharacterized protein LOC142320509 [K06237]
* 142319063: agrin [K06254]
* Dg (142321601): dystroglycan 1 [K06265]
* rhea (142323350): talin [K06271]
* mew (142333922): integrin alpha 7 [K06583]
* Ndg (142325959): nidogen (entactin) [K06826]
* 142329810: collagen type IX alpha [K08131]
* 142332082: cysteine and glycine-rich protein [K09377]
* zip (142329782): myosin heavy chain 9/10/11/14 [K10352]
* cpa (142323273): F-actin-capping protein subunit alpha [K10364]
* cpb (142334258): F-actin-capping protein subunit beta [K10365]
* tmod (142330471): tropomodulin [K10370]
* 142323269: tropomyosin 1 [K10373]
* Tm1 (142334460): tropomyosin 1 [K10373]
* wupA (142319498): troponin I, cardiac muscle [K12044]
* up (142332030): troponin T, fast skeletal muscle [K12046]
* Scgdelta (142320186): delta-sarcoglycan [K12563]
* Scgbeta (142325458): beta-sarcoglycan [K12566]
* MnM (142329550): titin [K12567; EC 2.7.11.1]
* 142322595: fibulin 1/2 [K17307]
* Mhc (142323997): myosin heavy chain 6/7 [K17751]
* 142327999: Delta14-sterol reductase (lamin-B receptor) [K19532; EC 1.3.1.70]
* 142328970: sarcospan [K22194]
* 142327385: fibrillin 2/3 [K23342]
* Zasp66 (142331311): PDZ and LIM domain protein 1/2/3/4 [K23353]
* Frl (142333849): formic-like protein [K23957]
* 142328432: inverted formin-2 [K23958]
* Syn1 (142327036): beta-syntrophin [K24064]
* Scgalpha (142323931): epsilon-sarcoglycan [K27061]
* Tmem43 (142323245): transmembrane protein 43 [K27488]

Name of this pathway: Cytoskeleton in muscle cells - Lycorma delicatula (spotted lanternfly)
KEGG pathway lda04820
Class: Cellular Processes > Cell motility
